L-serine biosynthesis in Deinococcus psychrotolerans

Class: Amino-acid biosynthesis. Proteins placed by automatic annotation (unreviewed entries).

Sub-pathway: L-serine from 3-phospho-D-glycerate
Step 1 of 3: phosphoglycerate dehydrogenase (EC 1.1.1.95); 2-oxoglutarate reductase (EC 1.1.1.399). Genes: EHF33_07495 (A0A3G8YBC9)
  (2R)-3-phosphoglycerate + NAD(+) = 3-phosphooxypyruvate + NADH + H(+) [RHEA:12641]
  (R)-2-hydroxyglutarate + NAD(+) = 2-oxoglutarate + NADH + H(+) [RHEA:49612]
